Pathway: Nucleotide excision repair - Methanimicrococcus hongohii
KEGG pathway mehf03420
Organism: Methanimicrococcus hongohii (Prokaryotes > Archaea > Methanobacteriota > Methanimicrococcus)
The steps and any description are KEGG's general ones. This genome's genes are matched to them by orthology.
Only part of this genome's gene assignments is listed here.
Class: Genetic Information Processing > Replication and repair

Nucleotide excision repair (NER) is a mechanism to recognize and repair bulky DNA damage caused by compounds, environmental carcinogens, and exposure to UV-light. In humans hereditary defects in the NER pathway are linked to at least three diseases: xeroderma pigmentosum (XP), Cockayne syndrome (CS), and trichothiodystrophy (TTD). The repair of damaged DNA involves at least 30 polypeptides within two different sub-pathways of NER known as transcription-coupled repair (TCR-NER) and global genome repair (GGR-NER). TCR refers to the expedited repair of lesions located in the actively transcribed strand of genes by RNA polymerase II (RNAP II). In GGR-NER the first step of damage recognition involves XPC-hHR23B complex together with XPE complex (in prokaryotes, uvrAB complex). The following steps of GGR-NER and TCR-NER are similar.

Genes:
* uvrA (MmiHf6_03390): excinuclease ABC subunit A [K03701]
* uvrB (MmiHf6_00700): excinuclease ABC subunit B [K03702]
* uvrC (MmiHf6_04290): excinuclease ABC subunit C [K03703]
* MmiHf6_12040: hypothetical protein [K07466]
* lig (MmiHf6_17640): DNA ligase [K10747; EC 6.5.1.1, 6.5.1.6, 6.5.1.7]
* dinG (MmiHf6_11640): 3'-5' exonuclease DinG [K10844; EC 5.6.2.3]
